Target: FAM216A
Organism: Homo sapiens
Evidence: text mining, prediction, high-throughput screens or automatic expansion of pathway diagrams; not curated as such by hand
Identifier: Q8WUB2
Protein name: Protein FAM216A

Text-mined or predicted regulation:
- HIF1A (Hypoxia-inducible factor 1-alpha) regulates transcription of FAM216A [HTRIdb, PAZAR, DoRothEA confidence D; PMID 19828020]
- Transcription factors without a cited paper, each regulates transcription of FAM216A: CTCF, E2F4, ETS1, STAT1 [PAZAR, DoRothEA confidence D]; MAX, MYC [ENCODE-proximal]; MYB [RegNetwork, TRED, DoRothEA confidence D]

Intercellular roles and location: intracellular